Organism: Marisediminicola antarctica ZS314, genome GCF_009930795.1 (Actinomycetota); 1 of 1 orthologous groups of one pathway present.

- Eda, 2-keto-3-deoxy-6-phosphogluconate aldolase (COG0800; EC 4.1.2.14): BHD05_RS06340 (WP_161885684.1, 212 aa)
  2-dehydro-3-deoxy-6-phospho-D-gluconate = D-glyceraldehyde 3-phosphate + pyruvate

Pathway or system: Entner-Doudoroff pathway.
